Peptidoglycan biosynthesis in Alkalimonas amylolytica

Class: Cell wall biogenesis. Proteins placed by automatic annotation (unreviewed entries).

Member: D-alanine--D-alanine ligase (EC 6.3.2.4). Genes: ddl (SAMN04488051_106260, A0A1H4E823)
  2 D-alanine + ATP = D-alanyl-D-alanine + ADP + phosphate + H(+) [RHEA:11224]
Member: UDP-N-acetylmuramate dehydrogenase (EC 1.3.1.98). Genes: murB (SAMN04488051_11073, A0A1H4FGG0)
  UDP-N-acetyl-alpha-D-muramate + NADP(+) = UDP-N-acetyl-3-O-(1-carboxyvinyl)-alpha-D-glucosamine + NADPH + H(+) [RHEA:12248]
Member: UDP-N-acetylmuramoyl-L-alanine--D-glutamate ligase (EC 6.3.2.9). Genes: murD (SAMN04488051_106264, A0A1H4E7Q4)
  UDP-N-acetyl-alpha-D-muramoyl-L-alanine + D-glutamate + ATP = UDP-N-acetyl-alpha-D-muramoyl-L-alanyl-D-glutamate + ADP + phosphate + H(+) [RHEA:16429]
Member: UDP-N-acetylglucosamine 1-carboxyvinyltransferase (EC 2.5.1.7). Genes: murA (SAMN04488051_101620, A0A1H3YDP7)
  phosphoenolpyruvate + UDP-N-acetyl-alpha-D-glucosamine = UDP-N-acetyl-3-O-(1-carboxyvinyl)-alpha-D-glucosamine + phosphate [RHEA:18681]
Member: UDP-N-acetylmuramate--L-alanine ligase (EC 6.3.2.8). Genes: murC (SAMN04488051_106261, A0A1H4E845)
  UDP-N-acetyl-alpha-D-muramate + L-alanine + ATP = UDP-N-acetyl-alpha-D-muramoyl-L-alanine + ADP + phosphate + H(+) [RHEA:23372]
Member: UDP-N-acetylmuramoyl-L-alanyl-D-glutamate--2,6-diaminopimelate ligase (EC 6.3.2.13). Genes: murE (SAMN04488051_106267, A0A1H4E7W6)
  UDP-N-acetyl-alpha-D-muramoyl-L-alanyl-D-glutamate + meso-2,6-diaminopimelate + ATP = UDP-N-acetyl-alpha-D-muramoyl-L-alanyl-gamma-D-glutamyl-meso-2,6-diaminopimelate + ADP + phosphate + H(+) [RHEA:23676]
Member: peptidoglycan glycosyltransferase (EC 2.4.99.28). Genes: SAMN04488051_101153 (A0A1H3X9D9), SAMN04488051_101218 (A0A1H3XEY5), SAMN04488051_103293 (A0A1H4BCW2), mrdB (SAMN04488051_104272, A0A1H4CQ70), ftsW (SAMN04488051_106263, A0A1H4E9Q0)
  [GlcNAc-(1->4)-Mur2Ac(oyl-L-Ala-gamma-D-Glu-L-Lys-D-Ala-D-Ala)](n)-di-trans,octa-cis-undecaprenyl diphosphate + beta-D-GlcNAc-(1->4)-Mur2Ac(oyl-L-Ala-gamma-D-Glu-L-Lys-D-Ala-D-Ala)-di-trans,octa-cis-undecaprenyl diphosphate = [GlcNAc-(1->4)-Mur2Ac(oyl-L-Ala-gamma-D-Glu-L-Lys-D-Ala-D-Ala)](n+1)-di-trans,octa-cis-undecaprenyl diphosphate + di-trans,octa-cis-undecaprenyl diphosphate + H(+) [RHEA:23708]
Member: UDP-N-acetylmuramoyl-tripeptide--D-alanyl-D-alanine ligase (EC 6.3.2.10). Genes: murF (SAMN04488051_106266, A0A1H4E9V9)
  D-alanyl-D-alanine + UDP-N-acetyl-alpha-D-muramoyl-L-alanyl-gamma-D-glutamyl-meso-2,6-diaminopimelate + ATP = UDP-N-acetyl-alpha-D-muramoyl-L-alanyl-gamma-D-glutamyl-meso-2,6-diaminopimeloyl-D-alanyl-D-alanine + ADP + phosphate + H(+) [RHEA:28374]
Member: phospho-N-acetylmuramoyl-pentapeptide-transferase (EC 2.7.8.13). Genes: mraY (SAMN04488051_106265, A0A1H4E8F5)
  UDP-N-acetyl-alpha-D-muramoyl-L-alanyl-gamma-D-glutamyl-meso-2,6-diaminopimeloyl-D-alanyl-D-alanine + di-trans,octa-cis-undecaprenyl phosphate = di-trans,octa-cis-undecaprenyl diphospho-N-acetyl-alpha-D-muramoyl-L-alanyl-D-glutamyl-meso-2,6-diaminopimeloyl-D-alanyl-D-alanine + UMP [RHEA:28386]
Member: undecaprenyldiphospho-muramoylpentapeptide beta-N-acetylglucosaminyltransferase (EC 2.4.1.227). Genes: murG (SAMN04488051_106262, A0A1H4E8X3)
  di-trans,octa-cis-undecaprenyl diphospho-N-acetyl-alpha-D-muramoyl-L-alanyl-D-glutamyl-meso-2,6-diaminopimeloyl-D-alanyl-D-alanine + UDP-N-acetyl-alpha-D-glucosamine = di-trans,octa-cis-undecaprenyl diphospho-[N-acetyl-alpha-D-glucosaminyl-(1->4)]-N-acetyl-alpha-D-muramoyl-L-alanyl-D-glutamyl-meso-2,6-diaminopimeloyl-D-alanyl-D-alanine + UDP + H(+) [RHEA:31227]
Other members. Genes: mrdA (SAMN04488051_104271, A0A1H4CPZ5), SAMN04488051_104274 (A0A1H4CQU9), ftsI (SAMN04488051_106268, A0A1H4E8M7), murJ (SAMN04488051_11167, A0A1H4FN05)
